Pathway: Chlorocyclohexane and chlorobenzene degradation - Salicibibacter cibi
KEGG pathway scib00361
Organism: Salicibibacter cibi (Prokaryotes > Bacteria > Bacilli > Salicibibacter)
Projected from a reference pathway through KEGG orthologs, so not all of it need apply to this organism.
Class: Metabolism > Xenobiotics biodegradation and metabolism

## Reactions
- Chloroacetic acid => Glycolate. Chloroacetic acid + H2O <=> Glycolate + Hydrochloric acid (R05287, EC 3.8.1.2, 3.8.1.3). Catalysed by 2-haloacid dehalogenase: HUG20_06635; haloacetate dehalogenase: HUG20_13280.
- 4-Chlorocatechol => 5-Chloro-2-hydroxymuconic semialdehyde. 4-Chlorocatechol + Oxygen <=> 5-Chloro-2-hydroxymuconic semialdehyde (R05406, EC 1.13.11.2). Catalysed by catechol 2,3-dioxygenase: HUG20_16525.
